EMBL GEMs Microvirga guangxiensis CGMCC 1 7666: Phosphate and sulfur
Organism: Microvirga guangxiensis CGMCC 1 7666
3 reactions.
The model file names no subsystems; reactions are grouped by the subsystem or pathway that their identifiers have in BiGG, VMH, KEGG or MetaCyc, so a group may be only a fragment of its pathway.

1. FmnRD dependent monooxygenase  methanesulfonate (FDMO_1)
   Methanesulfonate + O2 + Flavin mononucleotide reduced → Formaldehyde + FMN + H+ + H2O + Sulfite  (cytosol)

2. FMN dependent monooxygenase  hexanesulfonate (FDMO3_1)
   O2 + Flavin mononucleotide reduced + Hexanesulfonate → FMN + H+ + H2O + Sulfite + Hexanal  (cytosol)

3. FMN dependent monooxygenase  taurine (FDMO4_1)
   O2 + Taurine + Flavin mononucleotide reduced → FMN + H+ + H2O + Sulfite + Aminoacetaldehyde  (cytosol)